7,8-dihydroneopterin triphosphate biosynthesis in Jiella endophytica

Class: Cofactor biosynthesis. Proteins placed by automatic annotation (unreviewed entries).

Sub-pathway: 7,8-dihydroneopterin triphosphate from GTP
Step 1 of 1: GTP cyclohydrolase I (EC 3.5.4.16). Genes: folE (E3C22_04930, A0A4Y8RWA1)
  GTP + H2O = 7,8-dihydroneopterin 3'-triphosphate + formate + H(+) [RHEA:17473]
